Organism: Candidatus Promineifilum breve Cfx-K, genome GCF_900066015.1 (Chloroflexota); 6 of 12 orthologous groups of one pathway present.

- RlmH, 23S rRNA pseudoU1915 N3-methylase RlmH (COG1576; EC 2.1.1.177): CFX0092_RS04525 (WP_095042383.1, 156 aa)
- RlmK, 23S rRNA G2069 N7-methylase RlmK or C1962 C5-methylase RlmI (COG1092; EC 2.1.1.264): CFX0092_RS13190 (WP_095043987.1, 416 aa)
- RlmL, 23S rRNA G2445 N2-methylase RlmL (COG0116; EC 2.1.1.173): CFX0092_RS12085 (WP_095043781.1, 361 aa)
- RlmN, 23S rRNA A2503 and tRNA A37 adenine C2-methylase RlmN (COG0820; EC 2.1.1.192): CFX0092_RS05480 (WP_095042555.1, 363 aa), CFX0092_RS15985 (WP_197699809.1, 359 aa)
- RluA, 23S rRNA- or tRNA-specific pseudouridine synthase RluA (COG0564; EC 5.4.99.28;EC 5.4.99.29): CFX0092_RS00230 (WP_095041605.1, 310 aa)
- YhaM, 23S rRNA maturation 3'-5' exoribonuclease YhaM (COG3481): CFX0092_RS09500 (WP_157913030.1, 337 aa)
Not found in this genome: RlmE (COG0293), RlmF (COG3129), RlmJ (COG2961), RlmM (COG2933), RlhA (COG0826), MrnC (COG1939)

Pathway or system: 23S rRNA modification.
